MapMan bin: Photosynthesis > photophosphorylation > photosystem I
Species: Zostera marina
Database: MapMan bin assignment (PLAZA 5.0)
Identifier: 1.1.4
Parent bin: Photosynthesis > photophosphorylation
Child terms with annotated genes: Photosynthesis > photophosphorylation > photosystem I > LHC-I complex (6); Photosynthesis > photophosphorylation > photosystem I > PS-I complex (10); Photosynthesis > photophosphorylation > photosystem I > assembly and maintenance (6)

Photosynthesis > photophosphorylation > photosystem I > LHC-I complex (6):
Zosma01g09970, Zosma02g19650, Zosma01g28630, Zosma04g14230, Zosma03g35030, Zosma05g23780

Photosynthesis > photophosphorylation > photosystem I > PS-I complex (10):
- Zosma04g17820
- Zosma01g34040
- Zosma03g23130
- Zosma04g21990
- Zosma04g16220
- Zosma70g00150
- Zosma03g05530
- Zosma05g18610
- Zosma01g33660
- Zosma05g04120

Photosynthesis > photophosphorylation > photosystem I > assembly and maintenance (6):
Zosma01g08430, Zosma01g36880, Zosma02g18030, Zosma06g07220, Zosma06g16540, Zosma70g00090
